Organism: Cyanidioschyzon merolae
Source: MapMan bin assignment (Mercator4 X4, Ensembl Plants 39)

Genes assigned to this bin (1):
- CYME_CMC133C (similar to oxygen-evolving complex component psbQ)

MapMan bin: Photosynthesis > photophosphorylation > photosystem II > PS-II complex > oxygen-evolving center (OEC) extrinsic proteins > Rhodophyta-specific components > component PsbQ*
Identifier: 1.1.1.2.2.3.3
Parent bin: Photosynthesis > photophosphorylation > photosystem II > PS-II complex > oxygen-evolving center (OEC) extrinsic proteins > Rhodophyta-specific components
